Phosphatidylinositol phosphate biosynthesis in Nocardia nova

Class: Phospholipid metabolism. Proteins placed by automatic annotation (unreviewed entries).

Member. Genes: C5F51_05770 (A0A2S6ABH5)
  a CDP-1,2-diacyl-sn-glycerol + 1D-myo-inositol 3-phosphate = a 1,2-diacyl-sn-glycero-3-phospho-(1D-myo-inositol-3-phosphate) + CMP + H(+) [RHEA:60504]
  1,2-di-(9Z-octadecenoyl)-sn-glycero-3-cytidine-5'-diphosphate + 1D-myo-inositol 3-phosphate = 1,2-di-(9Z-octadecenoyl)-sn-glycero-3-phospho-(1D-myo-inositol-3-phosphate) + CMP + H(+) [RHEA:61216]
